# RNA processing > mRNA sequestration > mRNA-binding regulatory factor (TZF)

Organism: Oryza sativa ssp. indica
Source: MapMan bin assignment (PLAZA 5.0)

Genes assigned to this bin (9):
- OsR498G0714596900.01
- OsR498G0100316400.01
- OsR498G0101960500.01
- OsR498G0714924000.01
- OsR498G0511216000.01
- OsR498G0509920800.01
- OsR498G1221715900.01
- OsR498G0509660500.01
- OsR498G0306869300.01

Identifier: 16.8.2
Parent bin: RNA processing > mRNA sequestration
